Organism: Desulfosarcina alkanivorans PL12, genome GCF_009688945.1 (Thermodesulfobacteriota); 1 of 17 orthologous groups of one pathway present.

- Ycf3, Photosystem I assembly protein Ycf3, contains TPR repeats (COG5713): DSCA_RS18900 (WP_155317901.1, 249 aa)
Not found in this genome: PsaA (COG5701), PsaB (COG5702), PsaC (COG5703), PsaD (COG5704), PsaE (COG5705), PsaF (COG5706), PsaI (COG5707), PsaJ (COG5708), PsaK (COG5709), PsaL (COG5710), PsaM (COG5711), Ycf4 (COG5712), Ycf37 (COG5714), Ycf33 (COG5715), LHCA5 (COG5743), PsaX (COG5745)

Pathway or system: Photosystem I.
